One subsystem of EMBL GEMs Dethiosulfovibrio peptidovorans DSM 11002, a genome-scale metabolic model of Dethiosulfovibrio peptidovorans DSM 11002: 3 reactions and 5 genes.
The model file names no subsystems; reactions are grouped by the subsystem or pathway that their identifiers have in BiGG, VMH, KEGG or MetaCyc, so a group may be only a fragment of its pathway.

1. 3  nucleotidase  3  AMP, EC 3.1.3.6
   H2O + 3'-AMP => Adenosine + Phosphate  (cytosol)
   Genes: WP_005661572.1

2. Phosphoribosylformylglycinamidine synthase, EC 6.3.5.3
   ATP + N2-Formyl-N1-(5-phospho-D-ribosyl)glycinamide + L-Glutamine + H2O => ADP + 2-(Formamido)-N1-(5-phospho-D-ribosyl)acetamidine + L-Glutamate + 2 H+ + Phosphate  (cytosol)
   Genes: WP_005662404.1 and WP_005662406.1 and WP_005662407.1

3. Phosphoribosylaminoimidazole synthetase, EC 6.3.3.1
   ATP + 2-(Formamido)-N1-(5-phospho-D-ribosyl)acetamidine => ADP + 5-amino-1-(5-phospho-D-ribosyl)imidazole + H+ + Phosphate  (cytosol)
   Genes: WP_005662412.1

Genes: WP_005661572.1, WP_005662412.1, WP_005662404.1, WP_005662406.1, WP_005662407.1

Subsystem: Nucleotides and nucleic acids